L-histidine biosynthesis in Phytophthora cactorum

Class: Amino-acid biosynthesis. Proteins placed by automatic annotation (unreviewed entries).

Sub-pathway: L-histidine from 5-phospho-alpha-D-ribose 1-diphosphate
Step 1 of 9: ATP phosphoribosyltransferase (EC 2.4.2.17). Genes: PC110_g10691 (A0A329S7U1)
  1-(5-phospho-beta-D-ribosyl)-ATP + diphosphate = 5-phospho-alpha-D-ribose 1-diphosphate + ATP [RHEA:18473]
Step 3 of 9: phosphoribosyl-AMP cyclohydrolase (EC 3.5.4.19); phosphoribosyl-ATP diphosphatase (EC 3.6.1.31). Genes: PC110_g9741 (A0A329SAX7)
  1-(5-phospho-beta-D-ribosyl)-5'-AMP + H2O = 1-(5-phospho-beta-D-ribosyl)-5-[(5-phospho-beta-D-ribosylamino)methylideneamino]imidazole-4-carboxamide [RHEA:20049]
  1-(5-phospho-beta-D-ribosyl)-ATP + H2O = 1-(5-phospho-beta-D-ribosyl)-5'-AMP + diphosphate + H(+) [RHEA:22828]
Step 5 of 9: imidazole glycerol-phosphate synthase (EC 4.3.2.10); glutaminase (EC 3.5.1.2). Genes: PC110_g20337 (A0A329REU5)
  5-[(5-phospho-1-deoxy-D-ribulos-1-ylimino)methylamino]-1-(5-phospho-beta-D-ribosyl)imidazole-4-carboxamide + L-glutamine = D-erythro-1-(imidazol-4-yl)glycerol 3-phosphate + 5-amino-1-(5-phospho-beta-D-ribosyl)imidazole-4-carboxamide + L-glutamate + H(+) [RHEA:24793]
  L-glutamine + H2O = L-glutamate + NH4(+) [RHEA:15889]
Step 6 of 9: imidazoleglycerol-phosphate dehydratase (EC 4.2.1.19). Genes: PC110_g9312 (A0A329SBY8)
  D-erythro-1-(imidazol-4-yl)glycerol 3-phosphate = 3-(imidazol-4-yl)-2-oxopropyl phosphate + H2O [RHEA:11040]

Not placed at a step:
Other members. Genes: PC110_g8116 (A0A329SFZ4)
